A KEGG organism pathway
Organism: Methanococcus vannielii (Prokaryotes > Archaea > Methanobacteriota > Methanococcus)
The steps and any description are KEGG's general ones. This genome's genes are matched to them by orthology.

[Reactions]
L-Tyrosine => L-Tyrosyl-tRNA(Tyr). ATP + L-Tyrosine + tRNA(Tyr) <=> AMP + Diphosphate + L-Tyrosyl-tRNA(Tyr) (R02918, EC 6.1.1.1). Catalysed by tyrosyl-tRNA synthetase: Mevan_1276.
L-Alanine => L-Alanyl-tRNA. ATP + L-Alanine + tRNA(Ala) <=> AMP + Diphosphate + L-Alanyl-tRNA (R03038, EC 6.1.1.7). Catalysed by alanyl-tRNA synthetase: Mevan_1384.
L-Arginine => L-Arginyl-tRNA(Arg). ATP + L-Arginine + tRNA(Arg) <=> AMP + Diphosphate + L-Arginyl-tRNA(Arg) (R03646, EC 6.1.1.19). Catalysed by arginyl-tRNA synthetase: Mevan_0350.
L-Aspartate => L-Aspartyl-tRNA(Asn). ATP + L-Aspartate + tRNA(Asn) <=> AMP + Diphosphate + L-Aspartyl-tRNA(Asn) (R03647, EC 6.1.1.23). Catalysed by nondiscriminating aspartyl-tRNA synthetase: Mevan_0926.
L-Asparaginyl-tRNA(Asn) => L-Aspartyl-tRNA(Asn). L-Asparaginyl-tRNA(Asn) + L-Glutamate + Orthophosphate + ADP <=> L-Aspartyl-tRNA(Asn) + L-Glutamine + ATP + H2O (R04212, EC 6.3.5.6). Catalysed by aspartyl-tRNA(Asn)/glutamyl-tRNA(Gln) amidotransferase subunit A: Mevan_0822; aspartyl-tRNA(Asn)/glutamyl-tRNA(Gln) amidotransferase subunit B: Mevan_0243.
L-Cysteine => L-Cysteinyl-tRNA(Cys). ATP + L-Cysteine + tRNA(Cys) <=> AMP + Diphosphate + L-Cysteinyl-tRNA(Cys) (R03650, EC 6.1.1.16). Catalysed by cysteinyl-tRNA synthetase: Mevan_0170, Mevan_0382.
Glutaminyl-tRNA => L-Glutamyl-tRNA(Gln). Glutaminyl-tRNA + L-Glutamate + Orthophosphate + ADP <=> L-Glutamyl-tRNA(Gln) + L-Glutamine + ATP + H2O (R03905, EC 6.3.5.7). Catalysed by aspartyl-tRNA(Asn)/glutamyl-tRNA(Gln) amidotransferase subunit A: Mevan_0822; aspartyl-tRNA(Asn)/glutamyl-tRNA(Gln) amidotransferase subunit B: Mevan_0243; glutamyl-tRNA(Gln) amidotransferase subunit E: Mevan_0578; glutamyl-tRNA(Gln) amidotransferase subunit D: Mevan_0579.
Glycine => Glycyl-tRNA(Gly). ATP + Glycine + tRNA(Gly) <=> AMP + Diphosphate + Glycyl-tRNA(Gly) (R03654, EC 6.1.1.14). Catalysed by glycyl-tRNA synthetase: Mevan_1227.
L-Histidine => L-Histidyl-tRNA(His). ATP + L-Histidine + tRNA(His) <=> AMP + Diphosphate + L-Histidyl-tRNA(His) (R03655, EC 6.1.1.21). Catalysed by histidyl-tRNA synthetase: Mevan_0924.
L-Isoleucine => L-Isoleucyl-tRNA(Ile). ATP + L-Isoleucine + tRNA(Ile) <=> AMP + Diphosphate + L-Isoleucyl-tRNA(Ile) (R03656, EC 6.1.1.5). Catalysed by isoleucyl-tRNA synthetase: Mevan_0784.
L-Leucine => L-Leucyl-tRNA. ATP + L-Leucine + tRNA(Leu) <=> AMP + Diphosphate + L-Leucyl-tRNA (R03657, EC 6.1.1.4). Catalysed by leucyl-tRNA synthetase: Mevan_1575.
L-Lysine => L-Lysyl-tRNA. ATP + L-Lysine + tRNA(Lys) <=> AMP + Diphosphate + L-Lysyl-tRNA (R03658, EC 6.1.1.6). Catalysed by lysyl-tRNA synthetase, class I: Mevan_0629.
L-Methionine => L-Methionyl-tRNA. ATP + L-Methionine + tRNA(Met) <=> AMP + Diphosphate + L-Methionyl-tRNA (R03659, EC 6.1.1.10). Catalysed by methionyl-tRNA synthetase: Mevan_1337.
L-Phenylalanine => L-Phenylalanyl-tRNA(Phe). ATP + L-Phenylalanine + tRNA(Phe) <=> AMP + Diphosphate + L-Phenylalanyl-tRNA(Phe) (R03660, EC 6.1.1.20). Catalysed by phenylalanyl-tRNA synthetase alpha chain: Mevan_0805; phenylalanyl-tRNA synthetase beta chain: Mevan_0569.
L-Proline => L-Prolyl-tRNA(Pro). ATP + L-Proline + tRNA(Pro) <=> AMP + Diphosphate + L-Prolyl-tRNA(Pro) (R03661, EC 6.1.1.15). Catalysed by prolyl-tRNA synthetase: Mevan_1574.
L-Serine => L-Seryl-tRNA(Ser). ATP + L-Serine + tRNA(Ser) <=> AMP + Diphosphate + L-Seryl-tRNA(Ser) (R03662, EC 6.1.1.11). Catalysed by seryl-tRNA synthetase: Mevan_0041.
L-Threonine => L-Threonyl-tRNA(Thr). ATP + L-Threonine + tRNA(Thr) <=> AMP + Diphosphate + L-Threonyl-tRNA(Thr) (R03663, EC 6.1.1.3). Catalysed by threonyl-tRNA synthetase: Mevan_1403.
L-Tryptophan => L-Tryptophanyl-tRNA(Trp). ATP + L-Tryptophan + tRNA(Trp) <=> AMP + Diphosphate + L-Tryptophanyl-tRNA(Trp) (R03664, EC 6.1.1.2). Catalysed by tryptophanyl-tRNA synthetase: Mevan_0904.
L-Valine => L-Valyl-tRNA(Val). ATP + L-Valine + tRNA(Val) <=> AMP + Diphosphate + L-Valyl-tRNA(Val) (R03665, EC 6.1.1.9). Catalysed by valyl-tRNA synthetase: Mevan_1456.
L-Aspartate => L-Aspartyl-tRNA(Asp). tRNA(Asp) + L-Aspartate + ATP <=> L-Aspartyl-tRNA(Asp) + Diphosphate + AMP (R05577, EC 6.1.1.23). Catalysed by nondiscriminating aspartyl-tRNA synthetase: Mevan_0926.
L-Glutamate => L-Glutamyl-tRNA(Glu). tRNA(Glu) + L-Glutamate + ATP <=> L-Glutamyl-tRNA(Glu) + Diphosphate + AMP (R05578, EC 6.1.1.17). Catalysed by glutamyl-tRNA synthetase: Mevan_0338.
L-Serine => L-Seryl-tRNA(Sec). ATP + L-Serine + tRNA(Sec) <=> AMP + Diphosphate + L-Seryl-tRNA(Sec) (R08218, EC 6.1.1.11). Catalysed by seryl-tRNA synthetase: Mevan_0041.
L-Seryl-tRNA(Sec) => L-Selenocysteinyl-tRNA(Sec). L-Seryl-tRNA(Sec) + Selenophosphoric acid <=> L-Selenocysteinyl-tRNA(Sec) + Orthophosphate (R08219, EC 2.9.1.1). Catalysed by L-seryl-tRNA(Ser) seleniumtransferase: Mevan_1219.
L-Seryl-tRNA(Sec) => O-Phosphoseryl-tRNA(Sec). L-Seryl-tRNA(Sec) + ATP <=> O-Phosphoseryl-tRNA(Sec) + ADP (R08223, EC 2.7.1.164). Catalysed by O-phosphoseryl-tRNA(Sec) kinase: Mevan_0799.
O-Phosphoseryl-tRNA(Sec) => L-Selenocysteinyl-tRNA(Sec). O-Phosphoseryl-tRNA(Sec) + Selenophosphoric acid + H2O <=> L-Selenocysteinyl-tRNA(Sec) + 2 Orthophosphate (R08224, EC 2.9.1.2). Catalysed by O-phospho-L-seryl-tRNASec:L-selenocysteinyl-tRNA synthase: Mevan_1467.
O-Phospho-L-serine => O-Phosphoseryl-tRNA(Cys). O-Phospho-L-serine + tRNA(Cys) + ATP <=> O-Phosphoseryl-tRNA(Cys) + Diphosphate + AMP (R08576, EC 6.1.1.27). Catalysed by O-phosphoseryl-tRNA synthetase: Mevan_1570.
O-Phosphoseryl-tRNA(Cys) => L-Cysteinyl-tRNA(Cys). O-Phosphoseryl-tRNA(Cys) + Hydrogen sulfide <=> L-Cysteinyl-tRNA(Cys) + Orthophosphate (R08577, EC 2.5.1.73). Catalysed by Sep-tRNA:Cys-tRNA synthetase: Mevan_0554.

[Other genes on the map]
Mevan_R0005: tRNA-Ala [K14218]
Mevan_R0038: tRNA-Ala [K14218]
Mevan_R0006: tRNA-Arg [K14219]
Mevan_R0045: tRNA-Arg [K14219]
Mevan_R0050: pseudogene [K14219]
Mevan_R0021: tRNA-Asn [K14220]
Mevan_R0033: tRNA-Asp [K14221]
Mevan_R0035: tRNA-Asp [K14221]
Mevan_R0009: tRNA-Cys [K14222]
Mevan_R0027: tRNA-Gln [K14223]
Mevan_R0019: tRNA-Glu [K14224]
Mevan_R0046: tRNA-Glu [K14224]
Mevan_R0007: tRNA-Gly [K14225]
Mevan_R0008: tRNA-Gly [K14225]
Mevan_R0017: tRNA-His [K14226]
Mevan_R0014: tRNA-Ile [K14227]
Mevan_R0015: tRNA-Leu [K14228]
Mevan_R0018: tRNA-Leu [K14228]
Mevan_R0036: tRNA-Leu [K14228]
Mevan_R0031: tRNA-Lys [K14229]
Mevan_R0034: tRNA-Lys [K14229]
Mevan_R0016: pseudogene [K14230]
Mevan_R0020: tRNA-Met [K14230]
Mevan_R0048: tRNA-Met [K14230]
Mevan_R0049: tRNA-Met [K14230]
Mevan_R0022: tRNA-Phe [K14231]
Mevan_R0011: pseudogene [K14232]
Mevan_R0029: tRNA-Pro [K14232]
Mevan_R0004: tRNA-Ser [K14233]
Mevan_R0010: tRNA-Ser [K14233]
Mevan_R0051: tRNA-Ser [K14233]
Mevan_R0026: tRNA-Thr [K14234]
Mevan_R0028: tRNA-Thr [K14234]
Mevan_R0030: tRNA-Tyr [K14236]
Mevan_R0012: tRNA-Val [K14237]
Mevan_R0047: tRNA-Val [K14237]

This pathway is Aminoacyl-tRNA biosynthesis - Methanococcus vannielii.
KEGG pathway mvn00970
Class: Genetic Information Processing > Translation
